Organism: Medicago truncatula
Source: MapMan bin assignment (PLAZA 5.0)

Genes assigned to this bin (1):
- Medtr4g094690

MapMan bin: Redox homeostasis > thiol-based redox regulation > thioredoxin activities > O-type thioredoxin
Identifier: 10.4.3.3
Parent bin: Redox homeostasis > thiol-based redox regulation > thioredoxin activities
